Pathway: Tryptophan metabolism - Terrisporobacter petrolearius
KEGG pathway tpet00380
Organism: Terrisporobacter petrolearius (Prokaryotes > Bacteria > Clostridia > Terrisporobacter)
The steps and any description are KEGG's general ones. This genome's genes are matched to them by orthology.
Class: Metabolism > Amino acid metabolism

Reactions:
* 3-Hydroxyanthranilate => Cinnavalininate. 2 3-Hydroxyanthranilate + 4 Oxygen <=> Cinnavalininate + 2 Superoxide + 2 Hydrogen peroxide + 2 H+ (R02670, EC 1.11.1.21). Catalysed by catalase-peroxidase: katG (TPHSE_26070).
* (Indol-3-yl)acetamide => Indole-3-acetate. (Indol-3-yl)acetamide + H2O <=> Indole-3-acetate + Ammonia (R03096, EC 3.5.1.4). Catalysed by amidase: gatA_3 (TPHSE_27660), fmdA (TPHSE_27700).
* 2-Oxoadipate => Glutaryl-CoA. 2-Oxoadipate + CoA + NAD+ <=> Glutaryl-CoA + CO2 + NADH + H+ (R01933, EC 1.2.1.-). Catalysed by dihydrolipoyl dehydrogenase: lpdA (TPHSE_37330).
* Acetoacetyl-CoA => Acetyl-CoA. 2 Acetyl-CoA <=> CoA + Acetoacetyl-CoA (R00238, EC 2.3.1.9). Catalysed by acetyl-CoA C-acetyltransferase: thlA (TPHSE_34520).
